Tetrahydrofolate interconversion in Calditerrivibrio nitroreducens DSM 19672

Class: One-carbon metabolism. Proteins placed by automatic annotation (unreviewed entries).

Member: glycine hydroxymethyltransferase (EC 2.1.2.1). Genes: glyA (Calni_0592, E4TFN6)
  (6R)-5,10-methylene-5,6,7,8-tetrahydrofolate + glycine + H2O = (6S)-5,6,7,8-tetrahydrofolate + L-serine [RHEA:15481]
Member: methylenetetrahydrofolate reductase (NADH) (EC 1.5.1.54); methylenetetrahydrofolate reductase [NAD(P)H] (EC 1.5.1.20). Genes: Calni_1364 (E4TJS6)
  (6S)-5-methyl-5,6,7,8-tetrahydrofolate + NAD(+) = (6R)-5,10-methylene-5,6,7,8-tetrahydrofolate + NADH + H(+) [RHEA:19821]
Member: methenyltetrahydrofolate cyclohydrolase (EC 3.5.4.9); methylenetetrahydrofolate dehydrogenase (NADP(+)) (EC 1.5.1.5). Genes: folD (Calni_0007, E4TI27)
  (6R)-5,10-methenyltetrahydrofolate + H2O = (6R)-10-formyltetrahydrofolate + H(+) [RHEA:23700]
  (6R)-5,10-methylene-5,6,7,8-tetrahydrofolate + NADP(+) = (6R)-5,10-methenyltetrahydrofolate + NADPH [RHEA:22812]
